Thiamine diphosphate biosynthesis in Mucilaginibacter xinganensis

Class: Cofactor biosynthesis. Proteins placed by automatic annotation (unreviewed entries).

Sub-pathway: thiamine diphosphate from thiamine phosphate
Step 1 of 1: thiamine-phosphate kinase (EC 2.7.4.16). Genes: thiL (MuYL_0418, A0A223NS43)
  thiamine phosphate + ATP = thiamine diphosphate + ADP [RHEA:15913]
